Organism: Rattus norvegicus (translated from human by orthology)
Evidence: text mining, prediction, high-throughput screens or automatic expansion of pathway diagrams; not curated as such by hand

Text-mined or predicted regulation:
Esr1 regulates transcription of [this gene product] [ENCODE-proximal, HTRIdb, PAZAR, DoRothEA confidence D; PMID 18414489]
Transcription factors without a cited paper, each regulates transcription of [this gene product]: A0A8I5ZMQ8, Egr1, Ets1, Fos, Foxa1, Gata3, Hnf4a, Tfap2c [PAZAR, DoRothEA confidence D]; Bach2, Clock, Mbd3, Mnt [ReMap, DoRothEA confidence D]

Target: A6JLQ6
Identifier: A6JLQ6